Protein biosynthesis > aminoacyl-tRNA synthetase activities > threonine-tRNA ligase
Brassica oleracea, MapMan bin assignment (PLAZA 5.0)

Identifier: 17.2.19
Parent bin: Protein biosynthesis > aminoacyl-tRNA synthetase activities

Genes assigned to this bin (5):
- BolC3t17800H
- BolC7t44668H
- BolC8t51906H
- BolC8t51996H
- BolC9t53545H
